L-proline degradation into L-glutamate in Rufibacter ruber

Class: Amino-acid degradation. Proteins placed by automatic annotation (unreviewed entries).

Sub-pathway: L-glutamate from L-proline
Step 2 of 2: L-glutamate gamma-semialdehyde dehydrogenase (EC 1.2.1.88). Genes: FHS90_003646 (A0A839GW04)
  L-glutamate 5-semialdehyde + NAD(+) + H2O = L-glutamate + NADH + 2 H(+) [RHEA:30235]
